One subsystem of EMBL GEMs Phaseolibacter flectens ATCC 12775, a genome-scale metabolic model of Phaseolibacter flectens ATCC 12775: 3 reactions and 2 genes.
The model file names no subsystems; reactions are grouped by the subsystem or pathway that their identifiers have in BiGG, VMH, KEGG or MetaCyc, so a group may be only a fragment of its pathway.

reaction | equation | compartment | EC | gene rule | PMID
ITP:cytidine 5'-phosphotransferase | Cytidine + ITP => CMP + H+ + IDP | cytosol | 2.7.1.48 | WP_036985812.1 | -
Nucleoside-triphosphatase (UTP) | H2O + UTP => H+ + Phosphate + UDP | cytosol | 3.6.1.5 | WP_028686218.1 | -
Uridine kinase (ITP:Uridine) | ITP + Uridine => H+ + IDP + UMP | cytosol | 2.7.1.48 | WP_036985812.1 | -

Subsystem: Pyrimidine metabolism